Organism: Marchantia polymorpha
Source: MapMan bin assignment (MapMan store resource 538)

Oxidoreductase (1):
mapoly0062s0041

Membrane-tethering (2):
mapoly0027s0106, mapoly0002s0130

Regulatory protein (LIR1) (1):
mapoly0029s0093

MapMan bin: Photosynthesis > photophosphorylation > linear electron flow > ferredoxin-NADP reductase (FNR) activity
Identifier: 1.1.5.2
Parent bin: Photosynthesis > photophosphorylation > linear electron flow
Child terms with annotated genes: Photosynthesis > photophosphorylation > linear electron flow > ferredoxin-NADP reductase (FNR) activity > ferredoxin-NADP oxidoreductase (1); Photosynthesis > photophosphorylation > linear electron flow > ferredoxin-NADP reductase (FNR) activity > FNR membrane-tethering (2); Photosynthesis > photophosphorylation > linear electron flow > ferredoxin-NADP reductase (FNR) activity > regulatory protein (LIR1) of FNR activity (1)
